Path2Models BMID000000140399: One carbon pool by folate
Organism: Toxoplasma gondii ME49
23 reactions and 7 genes.
The model assigns no subsystems; reactions are grouped by the KEGG pathway of their KEGG reaction, so a group may be only a fragment of its pathway. Arrows are two-way because the pipeline did not curate directions.

reaction | equation | compartment | EC | gene rule | PMID
MNXR5095_i: 5,10-Methylenetetrahydrofolate:dUMP C-methyltransferase | (6R)-5,10-methylenetetrahydrofolate + dUMP ⇌ dTMP + dihydrofolate(2-) | intracellular | 2.1.1.45 | TGME49_249180 | -
MNXR14705_i: 5,6,7,8-tetrahydrofolate:NAD+ oxidoreductase | H(+) + NADH(2-) + dihydrofolate(2-) ⇌ (6S)-5,6,7,8-tetrahydrofolate + NAD(+) | intracellular | 1.5.1.3 | TGME49_249180 | -
MNXR14999_i: dihydrofolate:NAD+ oxidoreductase | H(+) + NADH(2-) + folate ⇌ dihydrofolate(2-) + NAD(+) | intracellular | 1.5.1.3 | TGME49_249180 | -
MNXR1561_i: 5,6,7,8-tetrahydrofolate:NADP+ oxidoreductase | H(+) + dihydrofolate(2-) + NADPH ⇌ NADP(+) + (6S)-5,6,7,8-tetrahydrofolate | intracellular | 1.5.1.3 | TGME49_249180 | -
MNXR2269_i: dihydrofolate:NADP+ oxidoreductase | H(+) + NADPH + folate ⇌ dihydrofolate(2-) + NADP(+) | intracellular | 1.5.1.3 | TGME49_249180 | -
MNXR14707_i: 5,6,7,8-tetrahydrofolate:NADP+ oxidoreductase | 2 H(+) + 2 NADPH + folate ⇌ 2 NADP(+) + (6S)-5,6,7,8-tetrahydrofolate | intracellular | 1.5.1.3 | TGME49_249180 | -
MNXR3642_i: 5,10-methylenetetrahydrofolate:NADP+ oxidoreductase | (6R)-5,10-methylenetetrahydrofolate + NADP(+) ⇌ (6R)-5,10-methenyltetrahydrofolate + NADPH | intracellular | 1.5.1.5 | MetaCyc_55_M04709_MONOMER | -
MNXR55428_i: S-Aminomethyldihydrolipoylprotein:(6S)-tetrahydrofolate aminomethyltransferase (ammonia-forming) | H2O + (6R)-5,10-methenyltetrahydrofolate ⇌ H(+) + 5-Formyltetrahydrofolate | intracellular | 2.1.2.10 | TGME49_237470 | -
MNXR3641_i: 5,10-Methenyltetrahydrofolate 5-hydrolase (decyclizing) | H2O + (6R)-5,10-methenyltetrahydrofolate ⇌ H(+) + 10-formyltetrahydrofolate(2-) | intracellular | 3.5.4.9, 6.3.4.3 | MetaCyc_55_M04709_MONOMER | -
MNXR55425_i: 10-Formyltetrahydrofolate:L-methionyl-tRNA N-formyltransferase | (6S)-5,6,7,8-tetrahydrofolate + N-formylmethionyl-tRNA(fMet) ⇌ 10-formyltetrahydrofolate(2-) + Met-tRNA(Met) | intracellular | 2.1.2.9 | TGME49_235640 | -
MNXR2319_i: Formate:tetrahydrofolate ligase (ADP-forming) | ATP + formate + (6S)-5,6,7,8-tetrahydrofolate ⇌ 10-formyltetrahydrofolate(2-) + ADP + phosphate | intracellular | 3.5.4.9, 6.3.4.3 | MetaCyc_55_M04709_MONOMER | -
MNXR588_i: 10-Formyltetrahydrofolate:5'-phosphoribosyl-5-amino-4-imidazolecarboxamide formyltransferase | 10-formyltetrahydrofolate(2-) + 5-amino-1-(5-phospho-D-ribosyl)imidazole-4-carboxamide(2-) ⇌ 5-formamido-1-(5-phospho-D-ribosyl)imidazole-4-carboxamide(2-) + (6S)-5,6,7,8-tetrahydrofolate | intracellular | 2.1.2.3 | - | -
MNXR2619_i: 5,10-Methylenetetrahydrofolate:glycine hydroxymethyltransferase | (6R)-5,10-methylenetetrahydrofolate + H2O + glycine ⇌ L-serine + (6S)-5,6,7,8-tetrahydrofolate | intracellular | 2.1.2.1 | TGME49_234190 or TGME49_237470 or MetaCyc_46_M01590_MONOMER | -
MNXR55550_i: S-aminomethyldihydrolipoylprotein:(6S)-tetrahydrofolate aminomethyltransferase (ammonia-forming) | NH4(+) + dihydrolipoylprotein + (6R)-5,10-methylenetetrahydrofolate ⇌ (6S)-5,6,7,8-tetrahydrofolate + S(8)-aminomethyldihydrolipoylprotein | intracellular | 2.1.2.10 | TGME49_237470 or TGME49_234190 | -
MNXR14706_i: 5,6,7,8-tetrahydrofolate:NAD+ oxidoreductase | 2 H(+) + 2 NADH(2-) + folate ⇌ (6S)-5,6,7,8-tetrahydrofolate + 2 NAD(+) | intracellular | 1.5.1.3 | TGME49_249180 | -
MNXR3643_i: 5,10-methylenetetrahydrofolate:NAD+ oxidoreductase | (6R)-5,10-methylenetetrahydrofolate + NAD(+) ⇌ NADH(2-) + (6R)-5,10-methenyltetrahydrofolate | intracellular | 1.5.1.15, 1.5.1.5 | MetaCyc_55_M04709_MONOMER | -
MNXR3644_i: 5-methyltetrahydrofolate:NAD+ oxidoreductase | H(+) + NADH(2-) + (6R)-5,10-methylenetetrahydrofolate ⇌ 5-methyltetrahydrofolate(2-) + NAD(+) | intracellular | 1.5.1.20 | - | -
MNXR3495_i: 5-Methyltetrahydrofolate:L-homocysteine S-methyltransferase | L-methionine zwitterion + (6S)-5,6,7,8-tetrahydrofolate ⇌ homocysteine zwitterion + 5-methyltetrahydrofolate(2-) | intracellular | 2.1.1.13, 2.1.1.14 | TGME49_257750 | -
MNXR8683_i: 5-methyltetrahydrofolate:ferredoxin oxidoreductase | 2 H(+) + 2 reduced ferredoxin + (6R)-5,10-methylenetetrahydrofolate ⇌ 2 oxidized ferredoxin + 5-methyltetrahydrofolate(2-) | intracellular | 1.5.7.1 | - | -
MNXR15078_i: Trimethylsulfonium:tetrahydrofolate N-methyltransferase | H(+) + 5-methyltetrahydrofolate(2-) + dimethyl sulfide ⇌ trimethylsulfonium + (6S)-5,6,7,8-tetrahydrofolate | intracellular | 2.1.1.19 | - | -
MNXR14750_i: 5,10-Methylenetetrahydrofolate:D-alanine 2-hydroxymethyltransferase | D-alanine zwitterion + (6R)-5,10-methylenetetrahydrofolate + H2O ⇌ 2-methylserine zwitterion + (6S)-5,6,7,8-tetrahydrofolate | intracellular | 2.1.2.7 | TGME49_234190 or TGME49_237470 | -
MNXR2551_i: 10-Formyltetrahydrofolate:5'-phosphoribosylglycinamide formyltransferase | H(+) + N(2)-formyl-N(1)-(5-phospho-D-ribosyl)glycinamide(2-) + (6S)-5,6,7,8-tetrahydrofolate ⇌ 10-formyltetrahydrofolate(2-) + N(1)-(5-phospho-D-ribosyl)glycinamide(1-) | intracellular | 2.1.2.2 | - | -
MNXR2317_i: 10-Formyltetrahydrofolate amidohydrolase | H2O + 10-formyltetrahydrofolate(2-) ⇌ H(+) + formate + (6S)-5,6,7,8-tetrahydrofolate | intracellular | 3.5.1.10 | - | -

Genes: TGME49_249180, TGME49_234190, TGME49_237470, MetaCyc_46_M01590_MONOMER, TGME49_235640, TGME49_257750, MetaCyc_55_M04709_MONOMER